D-ribose degradation in Streptomyces collinus Tu 365

Class: Carbohydrate metabolism. Proteins placed by automatic annotation (unreviewed entries).

Sub-pathway: D-ribose 5-phosphate from beta-D-ribopyranose
Step 1 of 2: D-ribose pyranase (EC 5.4.99.62). Genes: rbsD (B446_14535, S5VMW4)
  beta-D-ribopyranose = beta-D-ribofuranose [RHEA:25432]
Step 2 of 2: ribokinase (EC 2.7.1.15). Genes: rbsK (B446_14530, S5V3K5), rbsK (B446_10650, S5VEI1)
  D-ribose + ATP = D-ribose 5-phosphate + ADP + H(+) [RHEA:13697]
